Pathway: Cadherin signaling - Bipolaris zeicola
KEGG pathway bze04519
Organism: Bipolaris zeicola (Eukaryotes > Fungi > Ascomycetes > Dothideomycetes)
Genes are placed on KEGG's reference pathway by orthology. The organism may not use every step.

[Genes]
- COCCADRAFT_23802: hypothetical protein [K04393]
- COCCADRAFT_28424: hypothetical protein [K04392]
- COCCADRAFT_108034: hypothetical protein [K04513]
- COCCADRAFT_9721: hypothetical protein [K04513]
- COCCADRAFT_94910: hypothetical protein [K03083; EC 2.7.11.26]
- COCCADRAFT_109999: hypothetical protein [K06685]
- COCCADRAFT_29560: hypothetical protein [K07827]
- COCCADRAFT_80731: hypothetical protein [K07827]
- COCCADRAFT_8777: hypothetical protein [K07827]
- COCCADRAFT_26367: hypothetical protein [K04371; EC 2.7.11.24]
- COCCADRAFT_35802: hypothetical protein [K06630]
- COCCADRAFT_7734: hypothetical protein [K06630]
- COCCADRAFT_26538: hypothetical protein [K17260]
- COCCADRAFT_96160: hypothetical protein [K18584]
- COCCADRAFT_23426: hypothetical protein [K05757]
- COCCADRAFT_36036: hypothetical protein [K05758]
- COCCADRAFT_25876: hypothetical protein [K05756]
- COCCADRAFT_21698: hypothetical protein [K05755]
- COCCADRAFT_10095: hypothetical protein [K05754]
- COCCADRAFT_104357: hypothetical protein [K06269; EC 3.1.3.16]
- COCCADRAFT_28411: hypothetical protein [K06269; EC 3.1.3.16]
- COCCADRAFT_91929: hypothetical protein [K04441; EC 2.7.11.24]
- COCCADRAFT_87538: hypothetical protein [K10356]
- COCCADRAFT_28911: hypothetical protein [K05746]
